Organism: Sphingomonas gilva. Proteins placed by automatic annotation (unreviewed entries).

Member: apolipoprotein N-acyltransferase (EC 2.3.1.269). Genes: lnt (D1610_07405, A0A396RPQ1)
  N-terminal S-1,2-diacyl-sn-glyceryl-L-cysteinyl-[lipoprotein] + a glycerophospholipid = N-acyl-S-1,2-diacyl-sn-glyceryl-L-cysteinyl-[lipoprotein] + a 2-acyl-sn-glycero-3-phospholipid + H(+) [RHEA:48228]

Pathway: lipoprotein biosynthesis (N-acyl transfer) (protein modification) in Sphingomonas gilva.
